Pyrimidine salvage in Defluviitoga tunisiensis

Genome GCF_000953715.1 (Thermotogota); 8 of 11 orthologous groups present.

- Cdd, Cytidine deaminase (COG0295; EC 3.5.4.5): DTL3_RS00040 (WP_045086986.1, 132 aa)
- SsnA, Cytosine deaminase (COG0402; EC 3.5.4.1): DTL3_RS00940 (WP_052670201.1, 440 aa)
- Upp, Uracil phosphoribosyltransferase (COG0035; EC 2.4.2.9): DTL3_RS09335 (WP_045088478.1, 209 aa)
- Udk, Uridine kinase (COG0572; EC 2.7.1.48): DTL3_RS06405 (WP_052670412.1, 553 aa)
- DeoA, Thymidine phosphorylase (COG0213; EC 2.4.2.4): DTL3_RS04175 (WP_231854048.1, 438 aa)
- NrdA, Ribonucleotide reductase alpha subunit (COG0209; EC 1.17.4.1): DTL3_RS06075 (WP_045087953.1, 837 aa)
- Tdk, Thymidine kinase (COG1435; EC 2.7.1.21): DTL3_RS07715 (WP_045088211.1, 186 aa)
- URH1, Pyrimidine-specific ribonucleoside hydrolase (COG1957; EC 3.2.2.8): DTL3_RS01525 (WP_045087226.1, 308 aa)
Not found in this genome: PyrR (COG2065), NrdB (COG0208), Udp (COG2820)
